Minicystis-rosea (paromita98/RECONSTRUCTION-OF-GENOME-SCALE-METABOLIC-MODEL): pentose phosphate pathway (partial)
Organism: Minicystis rosea
11 reactions and 2 genes.

1. D-Ribulose-5-phosphate 3-epimerase, EC 5.1.3.1
   D-Ribulose5-phosphate <=> D-Xylulose5-phosphate  (cytosol)
   Genes: NZ_CP016211_1_10295003_10295695
   KEGG R01529; MetaNetX MNXR104083

2. D-Fructose 6-phosphate:D-glyceraldehyde-3-phosphate glycolaldehyde transferase, EC 2.2.1.1
   D-fructose-6-phosphate + Glyceraldehyde3-phosphate <=> D-Xylulose5-phosphate + D-Erythrose4-phosphate  (cytosol)
   Genes: NZ_CP016211_1_3755764_3753818
   KEGG R01067; MetaNetX MNXR106812

3. Sedoheptulose-7-phosphate:D-glyceraldehyde-3-phosphate glycolaldehyde transferase, EC 2.2.1.1
   Glyceraldehyde3-phosphate + Sedoheptulose7-phosphate <=> ribose-5-phosphate + D-Xylulose5-phosphate  (cytosol)
   Genes: NZ_CP016211_1_3755764_3753818
   MetaNetX MNXR107105

4. sedoheptulose-7-phosphate:D-glyceraldehyde-3-phosphate glycolaldehydetransferase, EC 2.2.1.1
   ribose-5-phosphate + Aminofructose 6-phosphate <=> Sedoheptulose7-phosphate + Iminoerythrose 4-phosphate  (cytosol)
   Genes: NZ_CP016211_1_3755764_3753818
   MetaNetX MNXR110376

5. D-Sedoheptulose-7-phosphate:thiamin diphosphate glycolaldehydetransferase, EC 2.2.1.1
   TPP + Sedoheptulose7-phosphate <=> ribose-5-phosphate + 2-(1,2-Dihydroxyethyl)-TPP  (cytosol)
   Genes: NZ_CP016211_1_3755764_3753818
   MetaNetX MNXR110600

6. D-xylulose-5-phosphate:thiamin diphosphate glycolaldehydetransferase, EC 2.2.1.1
   TPP + D-Xylulose5-phosphate <=> Glyceraldehyde3-phosphate + 2-(1,2-Dihydroxyethyl)-TPP  (cytosol)
   Genes: NZ_CP016211_1_3755764_3753818
   KEGG R06861; MetaNetX MNXR110598

7. Sedoheptulose-7-phosphate:D-glyceraldehyde-3-phosphate glycolaldehyde transferase, EC 2.2.1.1
   Glyceraldehyde3-phosphate + Sedoheptulose7-phosphate <=> D-Xylulose5-phosphate + alpha-D-Ribose 5-phosphate  (cytosol)
   Genes: NZ_CP016211_1_3755764_3753818

8. beta-D-Fructose 6-phosphate:D-glyceraldehyde-3-phosphate glycolaldehyde transferase, EC 2.2.1.1
   Glyceraldehyde3-phosphate + 6-O-phosphonato-beta-D-fructofuranose <=> D-Xylulose5-phosphate + D-Erythrose4-phosphate  (cytosol)
   Genes: NZ_CP016211_1_3755764_3753818

9. sedoheptulose-7-phosphate:D-glyceraldehyde-3-phosphate glycolaldehydetransferase, EC 2.2.1.1
   Aminofructose 6-phosphate + alpha-D-Ribose 5-phosphate <=> Sedoheptulose7-phosphate + Iminoerythrose 4-phosphate  (cytosol)
   Genes: NZ_CP016211_1_3755764_3753818

10. D-Sedoheptulose-7-phosphate:thiamin diphosphate glycolaldehydetransferase, EC 2.2.1.1
   TPP + Sedoheptulose7-phosphate <=> 2-(1,2-Dihydroxyethyl)-TPP + alpha-D-Ribose 5-phosphate  (cytosol)
   Genes: NZ_CP016211_1_3755764_3753818

11. Ribulose Phosphate 3 Epimerase, EC 5.1.3.1
   L-ribulose-5-phosphate <=> L-Xylulose 5-phosphate  (cytosol)
   Genes: NZ_CP016211_1_10295003_10295695

Genes: NZ_CP016211_1_3755764_3753818, NZ_CP016211_1_10295003_10295695